2797506.3 (emmamglass/ProbioticsAndWomensHealth): Butanoate metabolism
Organism: Enterobacter dykesii
7 reactions and 4 genes.
The model file names no subsystems; reactions are grouped by the subsystem or pathway that their identifiers have in BiGG, VMH, KEGG or MetaCyc, so a group may be only a fragment of its pathway.
The model names genes by KEGG entries, such as eau:DI57_12985. These are probably homologs, not this organism's own genes.

1. (S,S)-Butane-2,3-diol:NAD+ oxidoreductase, EC 1.1.1.76
   (S,S)-2,3-Butanediol + NAD ⇌ NADH + H+ + ACTN  (cytosol)
   Genes: eau:DI57_12985

2. Acetoin:NAD+ oxidoreductase, EC 1.1.1.-, 1.1.1.304, 1.1.1.5
   ACTN + NAD ⇌ DTYL + NADH + H+  (cytosol)
   Genes: eau:DI57_12985

3. (R)-Acetoin:NAD+ oxidoreductase, EC 1.1.1.303
   (-)-acetoin + NAD ⇌ NADH + H+ + DTYL  (cytosol)
   Genes: eau:DI57_12985

4. (R,R)-Butane-2,3-diol:NAD+ oxidoreductase, EC 1.1.1.4
   BDOH + NAD ⇌ NADH + H+ + ACTN  (cytosol)
   Genes: eau:DI57_12985

5. butanal dehydrogenase, EC 1.2.1.10, 1.2.1.57, 1.2.1.87
   Butanal + NAD + CoA ⇌ NADH + H+ + Butyryl-CoA  (cytosol)
   Genes: enx:NI40_012850

6. RXN-8889, EC 2.8.3.-
   4-Hydroxybutanoate + Acetyl-CoA ⇌ 4-Hydroxybutyryl-CoA + Acetate  (cytosol)
   Genes: arf:AR1Y2_2846

7. (S)-2-Hydroxy-2-Methyl-3-Oxobutanoate Carboxy-Lyase, EC 4.1.1.5
   H+ + (2S)-2-hydroxy-2-methyl-3-oxobutanoate → CO2 + (-)-acetoin  (cytosol)
   Genes: eau:DI57_12995